Fatty acid biosynthesis in Prauserella muralis

Class: Lipid metabolism. Proteins placed by automatic annotation (unreviewed entries).

Member: beta-ketoacyl-[acyl-carrier-protein] synthase III (EC 2.3.1.180). Genes: fabH (BAY60_12120, A0A2V4AZ59), fabH (BAY60_06055, A0A2V4BA07)
  malonyl-[ACP] + acetyl-CoA + H(+) = 3-oxobutanoyl-[ACP] + CO2 + CoA [RHEA:12080]
Member: beta-ketoacyl-[acyl-carrier-protein] synthase I (EC 2.3.1.41); beta-ketoacyl-[acyl-carrier-protein] synthase II (EC 2.3.1.179). Genes: BAY60_12110 (A0A2V4AZ83)
  a fatty acyl-[ACP] + malonyl-[ACP] + H(+) = a 3-oxoacyl-[ACP] + holo-[ACP] + CO2 [RHEA:22836]
  (9Z)-hexadecenoyl-[ACP] + malonyl-[ACP] + H(+) = 3-oxo-(11Z)-octadecenoyl-[ACP] + holo-[ACP] + CO2 [RHEA:55040]
Other members. Genes: acpP (BAY60_12115, A0A2V4AZN0), BAY60_15670 (A0A2V4B0M0)
